Photosynthesis > calvin cycle > ribulose-1,5-bisphosphat carboxylase/oxygenase (RuBisCo) activity > RuBisCo heterodimer > small subunit
Lonicera japonica, MapMan bin assignment (PLAZA 5.0)

Identifier: 1.2.1.1.2
Parent bin: Photosynthesis > calvin cycle > ribulose-1,5-bisphosphat carboxylase/oxygenase (RuBisCo) activity > RuBisCo heterodimer

Genes assigned to this bin (4):
Lj4A191T52, Lj6A758T17, Lj6A758T18, Lju583A4T33
